Fatty acid biosynthesis in Pseudomonas spelaei

Class: Lipid metabolism. Proteins placed by automatic annotation (unreviewed entries).

Member: enoyl-[acyl-carrier-protein] reductase (NADH) (EC 1.3.1.9); trans-2-enoyl-CoA reductase (NAD(+)) (EC 1.3.1.44). Genes: fabV (GNF76_23740, A0A6I3W9J8)
  a 2,3-saturated acyl-[ACP] + NAD(+) = a (2E)-enoyl-[ACP] + NADH + H(+) [RHEA:10240]
  a 2,3-saturated acyl-CoA + NAD(+) = a (2E)-enoyl-CoA + NADH + H(+) [RHEA:18177]
Member: 3-hydroxyacyl-[acyl-carrier-protein] dehydratase (EC 4.2.1.59); trans-2-decenoyl-[acyl-carrier-protein] isomerase (EC 5.3.3.14). Genes: fabA (GNF76_11140, A0A6I3WAG3)
  a (3R)-hydroxyacyl-[ACP] = a (2E)-enoyl-[ACP] + H2O [RHEA:13097]
  (3R)-hydroxydecanoyl-[ACP] = (2E)-decenoyl-[ACP] + H2O [RHEA:41860]
  (2E)-decenoyl-[ACP] = (3Z)-decenoyl-[ACP] [RHEA:23568]
Member: 3-oxoacyl-[acyl-carrier-protein] reductase (EC 1.1.1.100). Genes: fabG (GNF76_10875, A0A6I3WA17)
  a (3R)-hydroxyacyl-[ACP] + NADP(+) = a 3-oxoacyl-[ACP] + NADPH + H(+) [RHEA:17397]
Member: beta-ketoacyl-[acyl-carrier-protein] synthase I (EC 2.3.1.41). Genes: fabB (GNF76_11145, A0A6I3W3W0)
  a fatty acyl-[ACP] + malonyl-[ACP] + H(+) = a 3-oxoacyl-[ACP] + holo-[ACP] + CO2 [RHEA:22836]
  (3Z)-decenoyl-[ACP] + malonyl-[ACP] + H(+) = 3-oxo-(5Z)-dodecenoyl-[ACP] + holo-[ACP] + CO2 [RHEA:54940]
Member: beta-ketoacyl-[acyl-carrier-protein] synthase I (EC 2.3.1.41); beta-ketoacyl-[acyl-carrier-protein] synthase II (EC 2.3.1.179). Genes: fabF (GNF76_10865, A0A6I3WCE2)
  a fatty acyl-[ACP] + malonyl-[ACP] + H(+) = a 3-oxoacyl-[ACP] + holo-[ACP] + CO2 [RHEA:22836]
  (9Z)-hexadecenoyl-[ACP] + malonyl-[ACP] + H(+) = 3-oxo-(11Z)-octadecenoyl-[ACP] + holo-[ACP] + CO2 [RHEA:55040]
Other members. Genes: GNF76_09295 (A0A6I3W1U3), acpP (GNF76_10870, A0A6I3W2S3), GNF76_09280 (A0A6I3W316), GNF76_20145 (A0A6I3WHE8)
